MapMan bin: Cell division > plastid division > contractile complex > ARC5-recruitment factor (PDV)
Species: Beta vulgaris subsp. vulgaris
Database: MapMan bin assignment (MapMan store resource 534)
Identifier: 13.5.1.4
Parent bin: Cell division > plastid division > contractile complex

Genes assigned to this bin (2):
- bv3_052560_eytp
- bv9_218070_xnyk
